Organism: Diplodia corticola. Proteins placed by automatic annotation (unreviewed entries).

Sub-pathway: D-ribose 5-phosphate from beta-D-ribopyranose
Step 2 of 2: ribokinase (EC 2.7.1.15). Genes: BKCO1_3400083 (A0A1J9QVP7)
  D-ribose + ATP = D-ribose 5-phosphate + ADP + H(+) [RHEA:13697]

Pathway: D-ribose degradation (carbohydrate metabolism) in Diplodia corticola.
